# Ribosome - Peribacillus psychrosaccharolyticus
KEGG pathway ppsr03010
Organism: Peribacillus psychrosaccharolyticus (Prokaryotes > Bacteria > Bacilli > Peribacillus)
Projected from a reference pathway through KEGG orthologs, so not all of it need apply to this organism.
Class: Genetic Information Processing > Translation

Genes:
* I6J18_08410: 16S ribosomal RNA [K01977]
* I6J18_08765: 16S ribosomal RNA [K01977]
* I6J18_10770: 16S ribosomal RNA [K01977]
* I6J18_12345: 16S ribosomal RNA [K01977]
* I6J18_12745: 16S ribosomal RNA [K01977]
* I6J18_12980: 16S ribosomal RNA [K01977]
* I6J18_13010: 16S ribosomal RNA [K01977]
* I6J18_13030: 16S ribosomal RNA [K01977]
* I6J18_13535: 16S ribosomal RNA [K01977]
* I6J18_13970: 16S ribosomal RNA [K01977]
* I6J18_14030: 16S ribosomal RNA [K01977]
* I6J18_14330: 16S ribosomal RNA [K01977]
* I6J18_14430: 16S ribosomal RNA [K01977]
* I6J18_17665: 16S ribosomal RNA [K01977]
* I6J18_08405: 23S ribosomal RNA [K01980]
* I6J18_08760: 23S ribosomal RNA [K01980]
* I6J18_10765: 23S ribosomal RNA [K01980]
* I6J18_12340: 23S ribosomal RNA [K01980]
* I6J18_12740: 23S ribosomal RNA [K01980]
* I6J18_12975: 23S ribosomal RNA [K01980]
* I6J18_13005: 23S ribosomal RNA [K01980]
* I6J18_13025: 23S ribosomal RNA [K01980]
* I6J18_13530: 23S ribosomal RNA [K01980]
* I6J18_13965: 23S ribosomal RNA [K01980]
* I6J18_14025: 23S ribosomal RNA [K01980]
* I6J18_14315: 23S ribosomal RNA [K01980]
* I6J18_14415: 23S ribosomal RNA [K01980]
* I6J18_17670: 23S ribosomal RNA [K01980]
* rrf (I6J18_08400): 5S ribosomal RNA [K01985]
* rrf (I6J18_08755): 5S ribosomal RNA [K01985]
* rrf (I6J18_10760): 5S ribosomal RNA [K01985]
* rrf (I6J18_12335): 5S ribosomal RNA [K01985]
* rrf (I6J18_12725): 5S ribosomal RNA [K01985]
* rrf (I6J18_12735): 5S ribosomal RNA [K01985]
* rrf (I6J18_12970): 5S ribosomal RNA [K01985]
* rrf (I6J18_13000): 5S ribosomal RNA [K01985]
* rrf (I6J18_13020): 5S ribosomal RNA [K01985]
* rrf (I6J18_13525): 5S ribosomal RNA [K01985]
* rrf (I6J18_13960): 5S ribosomal RNA [K01985]
* rrf (I6J18_14020): 5S ribosomal RNA [K01985]
* rrf (I6J18_14310): 5S ribosomal RNA [K01985]
* rrf (I6J18_14410): 5S ribosomal RNA [K01985]
* rrf (I6J18_17675): 5S ribosomal RNA [K01985]
* rpsA (I6J18_21580): 30S ribosomal protein S1 [K02945]
* rpsB (I6J18_06465): 30S ribosomal protein S2 [K02967]
* rpsC (I6J18_13770): 30S ribosomal protein S3 [K02982]
* rpsD (I6J18_18345): 30S ribosomal protein S4 [K02986]
* rpsE (I6J18_13715): 30S ribosomal protein S5 [K02988]
* I6J18_14550: 30S ribosomal protein S6 [K02990]
* rpsG (I6J18_13820): 30S ribosomal protein S7 [K02992]
* rpsH (I6J18_13730): 30S ribosomal protein S8 [K02994]
* rpsI (I6J18_13630): 30S ribosomal protein S9 [K02996]
* rpsJ (I6J18_13805): 30S ribosomal protein S10 [K02946]
* rpsK (I6J18_13670): 30S ribosomal protein S11 [K02948]
* rpsL (I6J18_13825): 30S ribosomal protein S12 [K02950]
* rpsM (I6J18_13675): 30S ribosomal protein S13 [K02952]
* I6J18_13735: type Z 30S ribosomal protein S14 [K02954]
* rpsO (I6J18_06370): 30S ribosomal protein S15 [K02956]
* rpsP (I6J18_06830): 30S ribosomal protein S16 [K02959]
* rpsQ (I6J18_13755): 30S ribosomal protein S17 [K02961]
* rpsR (I6J18_14560): 30S ribosomal protein S18 [K02963]
* rpsS (I6J18_13780): 30S ribosomal protein S19 [K02965]
* rpsT (I6J18_20275): 30S ribosomal protein S20 [K02968]
* I6J18_20350: 30S ribosomal protein S21 [K02970]
* rplA (I6J18_13860): 50S ribosomal protein L1 [K02863]
* rplB (I6J18_13785): 50S ribosomal protein L2 [K02886]
* rplC (I6J18_13800): 50S ribosomal protein L3 [K02906]
* rplD (I6J18_13795): 50S ribosomal protein L4 [K02926]
* rplE (I6J18_13740): 50S ribosomal protein L5 [K02931]
* rplF (I6J18_13725): 50S ribosomal protein L6 [K02933]
* I6J18_13830: 50S ribosomal protein L7ae-like protein [K07590]
* rplI (I6J18_14575): 50S ribosomal protein L9 [K02939]
* I6J18_13855: 50S ribosomal protein L10 [K02864]
* rplK (I6J18_13865): 50S ribosomal protein L11 [K02867]
* rplL (I6J18_13850): 50S ribosomal protein L7/L12 [K02935]
* rplM (I6J18_13635): 50S ribosomal protein L13 [K02871]
* rplN (I6J18_13750): 50S ribosomal protein L14 [K02874]
* rplO (I6J18_13705): 50S ribosomal protein L15 [K02876]
* rplP (I6J18_13765): 50S ribosomal protein L16 [K02878]
* rplQ (I6J18_13660): 50S ribosomal protein L17 [K02879]
* rplR (I6J18_13720): 50S ribosomal protein L18 [K02881]
* rplS (I6J18_06805): 50S ribosomal protein L19 [K02884]
* rplT (I6J18_18695): 50S ribosomal protein L20 [K02887]
* rplU (I6J18_19215): 50S ribosomal protein L21 [K02888]
* rplV (I6J18_13775): 50S ribosomal protein L22 [K02890]
* rplW (I6J18_13790): 50S ribosomal protein L23 [K02892]
* rplX (I6J18_13745): 50S ribosomal protein L24 [K02895]
* I6J18_14180: 50S ribosomal protein L25/general stress protein Ctc [K02897]
* rpmA (I6J18_19225): 50S ribosomal protein L27 [K02899]
* I6J18_06915: 50S ribosomal protein L28 [K02902]
* rpmC (I6J18_13760): 50S ribosomal protein L29 [K02904]
* rpmD (I6J18_13710): 50S ribosomal protein L30 [K02907]
* rpmE (I6J18_15520): 50S ribosomal protein L31 [K02909]
* rpmF (I6J18_07205): 50S ribosomal protein L32 [K02911]
* rpmG (I6J18_13880): 50S ribosomal protein L33 [K02913]
* rpmG (I6J18_20610): 50S ribosomal protein L33 [K02913]
* rpmH (I6J18_14475): 50S ribosomal protein L34 [K02914]
* rpmI (I6J18_18690): 50S ribosomal protein L35 [K02916]
* rpmJ (I6J18_13680): 50S ribosomal protein L36 [K02919]
